Pathway: Lipoic acid metabolism - Myxococcus faecalis
KEGG pathway mfae00785
Organism: Myxococcus faecalis (Prokaryotes > Bacteria > Myxococcota > Myxococcus)
The steps and any description are KEGG's general ones. This genome's genes are matched to them by orthology.
Only part of this genome's gene assignments is listed here.
Class: Metabolism > Metabolism of cofactors and vitamins

Lipoic acid biosynthesis, plants and bacteria, octanoyl-ACP => dihydrolipoyl-E2/H (module M00881, complete in this genome)
1) Octanoyl-[acp] => [Lipoyl-carrier protein E2]-N6-octanoyl-L-lysine. Octanoyl-[acp] + Lipoyl-carrier protein E2 <=> [Lipoyl-carrier protein E2]-N6-octanoyl-L-lysine + Acyl-carrier protein (R12427, EC 2.3.1.181). Catalysed by lipoyl(octanoyl) transferase: lipB (VZP55_28725).
2) [Lipoyl-carrier protein E2]-N6-octanoyl-L-lysine => Enzyme N6-(dihydrolipoyl)lysine. [Lipoyl-carrier protein E2]-N6-octanoyl-L-lysine + [Fe-S] cluster scaffold protein carrying a [4Fe-4S]2+ cluster + 2 S-Adenosyl-L-methionine + 2 Reduced [2Fe-2S] ferredoxin + 8 H+ <=> Enzyme N6-(dihydrolipoyl)lysine + [Fe-S] cluster scaffold protein + 2 Hydrogen sulfide + 4 Fe2+ + 2 L-Methionine + 2 5'-Deoxyadenosine + 2 Oxidized [2Fe-2S] ferredoxin (R12423, EC 2.8.1.8). Catalysed by lipoyl synthase: lipA (VZP55_28705).
3) From the substrate of step 1: Octanoyl-[acp] => [Glycine cleavage system H]-N6-octanoyl-L-lysine. Octanoyl-[acp] + Glycine cleavage system H <=> [Glycine cleavage system H]-N6-octanoyl-L-lysine + Acyl-carrier protein (R12428, EC 2.3.1.181). Catalysed by lipoyl(octanoyl) transferase: lipB.
4) [Glycine cleavage system H]-N6-octanoyl-L-lysine => Dihydrolipoylprotein. [Glycine cleavage system H]-N6-octanoyl-L-lysine + [Fe-S] cluster scaffold protein carrying a [4Fe-4S]2+ cluster + 2 S-Adenosyl-L-methionine + 2 Reduced [2Fe-2S] ferredoxin + 8 H+ <=> Dihydrolipoylprotein + [Fe-S] cluster scaffold protein + 2 Hydrogen sulfide + 4 Fe2+ + 2 L-Methionine + 2 5'-Deoxyadenosine + 2 Oxidized [2Fe-2S] ferredoxin (R12424, EC 2.8.1.8). Catalysed by lipoyl synthase: lipA.

Glycine cleavage system (module M00621, complete in this genome)
1) Glycine + Lipoylprotein <=> [Protein]-S8-aminomethyldihydrolipoyllysine + CO2 (R03425, EC 1.4.4.2). Catalysed by glycine cleavage system P protein (glycine dehydrogenase): gcvP (VZP55_35475).
2) [Protein]-S8-aminomethyldihydrolipoyllysine + Tetrahydrofolate <=> Dihydrolipoylprotein + 5,10-Methylenetetrahydrofolate + Ammonia (R04125, EC 2.1.2.10). Catalysed by glycine cleavage system T protein (aminomethyltransferase): gcvT (VZP55_35485).
3) Dihydrolipoylprotein <=> Lipoylprotein. Dihydrolipoylprotein + NAD+ <=> Lipoylprotein + NADH + H+ (R03815, EC 1.8.1.4). Catalysed by dihydrolipoyl dehydrogenase: lpdA (VZP55_28700).
4) From the substrate of step 2: Glycine + Tetrahydrofolate => Ammonia + 5,10-Methylenetetrahydrofolate. Glycine + Tetrahydrofolate + NAD+ <=> 5,10-Methylenetetrahydrofolate + Ammonia + CO2 + NADH + H+ (R01221, EC 1.4.1.27). Catalysed by glycine cleavage system P protein (glycine dehydrogenase): gcvP; dihydrolipoyl dehydrogenase: lpdA; glycine cleavage system T protein (aminomethyltransferase): gcvT; glycine cleavage system H protein: gcvH (VZP55_35480).

Further reactions
  Pyruvate + Thiamin diphosphate => 2-(alpha-Hydroxyethyl)thiamine diphosphate. Pyruvate + Thiamin diphosphate <=> 2-(alpha-Hydroxyethyl)thiamine diphosphate + CO2 (R00014, EC 1.2.4.1). Catalysed by pyruvate dehydrogenase E1 component subunit alpha: pdhA (VZP55_37610).
  2-(alpha-Hydroxyethyl)thiamine diphosphate + Enzyme N6-(lipoyl)lysine <=> [Dihydrolipoyllysine-residue acetyltransferase] S-acetyldihydrolipoyllysine + Thiamin diphosphate (R03270, EC 1.2.4.1). Catalysed by pyruvate dehydrogenase E1 component subunit alpha: pdhA.
  Enzyme N6-(dihydrolipoyl)lysine <=> Enzyme N6-(lipoyl)lysine. Enzyme N6-(dihydrolipoyl)lysine + NAD+ <=> Enzyme N6-(lipoyl)lysine + NADH + H+ (R07618, EC 1.8.1.4). Catalysed by dihydrolipoyl dehydrogenase: lpdA.
  [Dihydrolipoyllysine-residue succinyltransferase] S-glutaryldihydrolipoyllysine => Enzyme N6-(dihydrolipoyl)lysine + Glutaryl-CoA. Glutaryl-CoA + Enzyme N6-(dihydrolipoyl)lysine <=> CoA + [Dihydrolipoyllysine-residue succinyltransferase] S-glutaryldihydrolipoyllysine (R02571, EC 2.3.1.61). Catalysed by 2-oxoglutarate dehydrogenase E2 component (dihydrolipoamide succinyltransferase): odhB (VZP55_19220).
  [Dihydrolipoyllysine-residue succinyltransferase] S-succinyldihydrolipoyllysine => Succinyl-CoA + Enzyme N6-(dihydrolipoyl)lysine. Succinyl-CoA + Enzyme N6-(dihydrolipoyl)lysine <=> CoA + [Dihydrolipoyllysine-residue succinyltransferase] S-succinyldihydrolipoyllysine (R02570, EC 2.3.1.61). Catalysed by 2-oxoglutarate dehydrogenase E2 component (dihydrolipoamide succinyltransferase): odhB.

Modules complete in this genome
  Glycine cleavage system (M00621)
  Lipoic acid biosynthesis, plants and bacteria, octanoyl-ACP => dihydrolipoyl-E2/H (M00881)
